Lipoprotein biosynthesis (N-acyl transfer) in Azospirillum cavernae

Class: Protein modification. Proteins placed by automatic annotation (unreviewed entries).

Member: apolipoprotein N-acyltransferase (EC 2.3.1.269). Genes: lnt (D3877_15270, A0A418VWI0)
  N-terminal S-1,2-diacyl-sn-glyceryl-L-cysteinyl-[lipoprotein] + a glycerophospholipid = N-acyl-S-1,2-diacyl-sn-glyceryl-L-cysteinyl-[lipoprotein] + a 2-acyl-sn-glycero-3-phospholipid + H(+) [RHEA:48228]
